L-phenylalanine degradation in Ciona intestinalis

Class: Amino-acid degradation. Proteins placed by automatic annotation (unreviewed entries).

Sub-pathway: acetoacetate and fumarate from L-phenylalanine
Step 2 of 6: tyrosine transaminase (EC 2.6.1.5); aromatic-amino-acid transaminase (EC 2.6.1.57). Genes: LOC100183684 (F6ZFW2)
  L-tyrosine + 2-oxoglutarate = 3-(4-hydroxyphenyl)pyruvate + L-glutamate [RHEA:15093]
Step 6 of 6: fumarylacetoacetase (EC 3.7.1.2). Genes: LOC101243511 (F7BQ94)
  4-fumarylacetoacetate + H2O = acetoacetate + fumarate + H(+) [RHEA:10244]

Not placed at a step:
Other members. Genes: ENSCING00000012421.3 (F6Y5C7)
